(R,R)-butane-2,3-diol biosynthesis in Lacticaseibacillus sharpeae JCM 1186 = DSM 20505

Class: Polyol metabolism. Proteins placed by automatic annotation (unreviewed entries).

Sub-pathway: (R,R)-butane-2,3-diol from pyruvate
Step 2 of 3: acetolactate decarboxylase (EC 4.1.1.5). Genes: FC18_GL001094 (A0A0R1ZL48)
  (2S)-2-acetolactate + H(+) = (R)-acetoin + CO2 [RHEA:21580]
